Riboflavin metabolism - Ceratina calcarata (carpenter bee)
KEGG pathway ccal00740
Organism: Ceratina calcarata (carpenter bee) (Eukaryotes > Animals > Insects > Hymenoptera)
Derived from the reference map by orthology, which does not show that the pathway is active here.
Class: Metabolism > Metabolism of cofactors and vitamins

[Reactions]
- Riboflavin => FMN. ATP + Riboflavin <=> ADP + FMN (R00549, EC 2.7.1.26). Catalysed by riboflavin kinase: Rfk (108626083).
- FMN => FAD. ATP + FMN <=> Diphosphate + FAD (R00161, EC 2.7.7.2). Catalysed by FAD synthetase: 108624896, 108626240.
- FMN => Riboflavin. FMN + H2O <=> Riboflavin + Orthophosphate (R00548, EC 3.1.3.2). Catalysed by low molecular weight phosphotyrosine protein phosphatase: 108624411, 108624488, 108629841; lysosomal acid phosphatase: 108627701.
- Riboflavin => Reduced riboflavin. Reduced riboflavin + NADP+ <=> Riboflavin + NADPH + H+ (R05707, EC 1.5.1.30). Catalysed by biliverdin reductase / flavin reductase: 108630984.
- FAD => FADH2. FAD + NADPH + H+ <=> FADH2 + NADP+ (R09520, EC 1.5.1.30). Catalysed by biliverdin reductase / flavin reductase: 108630984.
